Heme O biosynthesis in Pseudomonas rhizosphaerae

Class: Porphyrin-containing compound metabolism. Proteins placed by automatic annotation (unreviewed entries).

Sub-pathway: heme O from protoheme
Step 1 of 1: heme o synthase (EC 2.5.1.141). Genes: cyoE (LT40_03375, A0A089YQ50)
  heme b + (2E,6E)-farnesyl diphosphate + H2O = Fe(II)-heme o + diphosphate [RHEA:28070]
